Sphingolipid metabolism in Aureobasidium melanogenum CBS 110374

Class: Lipid metabolism. Proteins placed by automatic annotation (unreviewed entries).

Member: sphingolipid 4-desaturase (EC 1.14.19.17). Genes: M437DRAFT_48426 (A0A074VUK4)
  an N-acylsphinganine + 2 Fe(II)-[cytochrome b5] + O2 + 2 H(+) = an N-acylsphing-4-enine + 2 Fe(III)-[cytochrome b5] + 2 H2O [RHEA:46544]
Other members. Genes: M437DRAFT_69052 (A0A074VFV7), M437DRAFT_52539 (A0A074VKA6), M437DRAFT_87680 (A0A074VNY9)
